Malonyl-CoA biosynthesis in Micromonospora avicenniae

Class: Lipid metabolism. Proteins placed by automatic annotation (unreviewed entries).

Sub-pathway: malonyl-CoA from acetyl-CoA
Step 1 of 1: acetyl-CoA carboxytransferase (EC 2.1.3.15). Genes: accA (SAMN05444858_11577, A0A1N7D6N0)
  N(6)-carboxybiotinyl-L-lysyl-[protein] + acetyl-CoA = N(6)-biotinyl-L-lysyl-[protein] + malonyl-CoA [RHEA:54728]
